A KEGG organism pathway
Organism: Halohasta litchfieldiae (Prokaryotes > Archaea > Methanobacteriota > Halohasta)
Projected from a reference pathway through KEGG orthologs, so not all of it need apply to this organism.
Only part of this genome's gene assignments is listed here.

[Genes]
halTADL_0841: transcription initiation factor TFIIB [K03124]
halTADL_1397: transcription initiation factor TFIIB [K03124]
halTADL_1648: transcription initiation factor TFIIB [K03124]
halTADL_2716: transcription initiation factor TFIIB [K03124]
halTADL_3126: transcription initiation factor TFIIB [K03124]
halTADL_3449: transcription initiation factor TFIIB [K03124]
halTADL_2516: DNA excision repair protein ERCC-3 [K10843; EC 5.6.2.4]
halTADL_1881: DNA excision repair protein ERCC-2 [K10844; EC 5.6.2.3]
halTADL_2561: DNA excision repair protein ERCC-2 [K10844; EC 5.6.2.3]

The pathway described above: Basal transcription factors - Halohasta litchfieldiae
KEGG pathway hae03022
Class: Genetic Information Processing > Transcription
